Negative regulation of FGFR1 signaling

Organism: Gallus gallus
Source: Reactome R-GGA-5654726

Inferred computationally, by protein orthology, from the curated human pathway; names of forms and residue numbers follow that pathway's proteins.

References, PMID: 20940169, 12815057, 18452557, 11997436

Parent pathway: Signaling by FGFR1
Sub-pathways:
- Spry regulation of FGF signaling

Steps, following the curated links (steps without a link are placed after those that make their inputs):

(1) p-CBL:GRB2 binds p-FRS2:activated FGFR1
Reaction: Activated FGFR1:p-FRS2:p-PTPN11 [plasma membrane] + p-Y371-CBL:GRB2 [cytosol] → Activated FGFR1:p-FRS2:p-PTPN11:p-CBL:GRB2 [plasma membrane]
Where:
  Activated FGFR1:p-FRS2:p-PTPN11 = complex of p-Y542,Y580-PTPN11, Activated FGFR1:p-FRS2
  p-Y542,Y580-PTPN11: with O4'-phospho-L-tyrosine at 542, O4'-phospho-L-tyrosine at 580
  Activated FGFR1:p-FRS2 = complex of phospho-FRS2(1-508) {O4'-phospho-L-tyrosine at 436, O4'-phospho-L-tyrosine at 196, O4'-phospho-L-tyrosine at 306, O4'-phospho-L-tyrosine at 349, O4'-phospho-L-tyrosine at 392, O4'-phospho-L-tyrosine at 471}, Activated FGFR1
  Activated FGFR1 = any of Activated FGFR1b homodimer, Activated FGFR1c homodimer, Activated FGFR1c bound to FGF23:Klotho
  Activated FGFR1b homodimer = complex of HS, p-8Y-FGFR1b dimer, 2 FGFR1b-binding FGFs
  HS = heparan sulfate
  p-8Y-FGFR1b dimer = complex of 2 p-8Y-FGFR1b (FGFR1)
  p-8Y-FGFR1b (FGFR1): with O4'-phospho-L-tyrosine at 463, O4'-phospho-L-tyrosine at 583, O4'-phospho-L-tyrosine at 585, O4'-phospho-L-tyrosine at 653, O4'-phospho-L-tyrosine at 654, O4'-phospho-L-tyrosine at 730, O4'-phospho-L-tyrosine at 766, O4'-phospho-L-tyrosine at 776
  FGFR1b-binding FGFs = any of FGF1, FGF2(143-288), FGF3, FGF10, FGF22
  Activated FGFR1c homodimer = complex of HS, 2 p-8Y-FGFR1c (FGFR1), 2 FGFR1c-binding FGFs
  p-8Y-FGFR1c (FGFR1): with O4'-phospho-L-tyrosine at 463, O4'-phospho-L-tyrosine at 583, O4'-phospho-L-tyrosine at 585, O4'-phospho-L-tyrosine at 653, O4'-phospho-L-tyrosine at 654, O4'-phospho-L-tyrosine at 730, O4'-phospho-L-tyrosine at 766, O4'-phospho-L-tyrosine at 776
  FGFR1c-binding FGFs = any of FGF1, FGF2(143-288), FGF4(31-206), FGF5-1, FGF8-1, FGF9, FGF20, GalNAc-T178-FGF23(25-251)
  GalNAc-T178-FGF23(25-251): with O-(N-acetylamino)galactosyl-L-threonine at 178
  Activated FGFR1c bound to FGF23:Klotho = complex of HS, 2 p-8Y-FGFR1c (FGFR1), 2 Klotho bound to FGF23
  Klotho bound to FGF23 = complex of FGF23(25-251), Klotho homodimer
  Klotho homodimer = complex of 2 Klotho
  Klotho = any of Membrane-bound Klotho homodimer, Secreted Klotho homodimer
  Membrane-bound Klotho homodimer = complex of 2 KL-1
  Secreted Klotho homodimer = complex of 2 KL-2
  p-Y371-CBL:GRB2 = complex of p-Y371-CBL, GRB2-1
  p-Y371-CBL: with O4'-phospho-L-tyrosine at 371
  Activated FGFR1:p-FRS2:p-PTPN11:p-CBL:GRB2 = complex of Activated FGFR1:p-FRS2:p-PTPN11, p-Y371-CBL:GRB2
References, PMID: 11997436
Follows, from another pathway: Activated FGFR1:p-FRS phosphorylates PPTN11 (in FRS-mediated FGFR1 signaling)
Followed by: step 2

(2) CBL ubiquitinates FRS2 and FGFR1
Reaction: Activated FGFR1:p-FRS2:p-PTPN11:p-CBL:GRB2 [plasma membrane] + ubiquitin [cytosol] → Ub-Activated FGFR1 complex:Ub-p-FRS2 [plasma membrane]
Enzyme or catalyst: Activated FGFR1:p-FRS2:p-PTPN11:p-CBL:GRB2 [plasma membrane], ubiquitin protein ligase activity (EC 2.3.2.-)
Where:
  ubiquitin = any of UBA52(1-76), ubiquitin (RPS27A), RPS27A(1-76)
  Ub-Activated FGFR1 complex:Ub-p-FRS2 = complex of Activated FGFR1:p-FRS2:p-PTPN11:p-CBL:GRB2, ubiquitin
References, PMID: 12815057, 11997436

(3) KAL1 binds FGFR1c
Reaction: ANOS1 [extracellular region] + FGFR1c [plasma membrane] → FGFR1c:KAL1 [plasma membrane]
Where:
  FGFR1c:KAL1 = complex of ANOS1, FGFR1c
References, PMID: 15324302, 18985070, 11297579, 15548653, 20117945, 19696444, 9730987, 12627230, 16764984, 11463336

(4) Activated ERK1/2 threonine-phosphorylates FGFR1-associated FRS2
Reaction: 8 ATP [cytosol] + Activated FGFR1:FRS2 [plasma membrane] → 8 ADP [cytosol] + Activated FGFR1:p-8T-FRS2 [plasma membrane]
Enzyme or catalyst: p-T185,Y187 MAPK1 dimer [cytosol], MAP kinase activity (EC 2.7.11.24)
Where:
  Activated FGFR1:FRS2 = complex of Activated FGFR1, FRS2(1-508)
  Activated FGFR1:p-8T-FRS2 = complex of Activated FGFR1, phospho-FRS2(2-508) {O-phospho-L-threonine at 132, O-phospho-L-threonine at 135, O-phospho-L-threonine at 138, O-phospho-L-threonine at 376, O-phospho-L-threonine at 452, O-phospho-L-threonine at 455, O-phospho-L-threonine at 458, O-phospho-L-threonine at 463}
  p-T185,Y187 MAPK1 dimer = complex of 2 phospho-MAPK3
  phospho-MAPK3: with O-phospho-L-threonine at 185, O4'-phospho-L-tyrosine at 187
References, PMID: 12419216, 19652666, 12974390, 18452557
Follows, from another pathway: p-T,Y MAPKs dimerize (in Frs2-mediated activation)

Participating genes (sub-pathways included) (23): ANOS1, BRAF, CBL, FGF1, FGF10, FGF2, FGF20, FGF22, FGF23, FGF3, FGF4, FGF5, FGF8, FGF9, FGFR1, FRS2, GRB2, KL, MAPK3, PTPN11, RPS27A, SPRY2, UBA52